DUMP biosynthesis in Andreprevotia lacus DSM 23236

Class: Pyrimidine metabolism. Proteins placed by automatic annotation (unreviewed entries).

Sub-pathway: dUMP from dCTP (dUTP route)
Step 1 of 2: dCTP deaminase (EC 3.5.4.13). Genes: dcd (SAMN02745857_01339, A0A1W1XE50)
  dCTP + H2O + H(+) = dUTP + NH4(+) [RHEA:22680]
Step 2 of 2: dUTP diphosphatase (EC 3.6.1.23). Genes: dut (SAMN02745857_03211, A0A1W1XWS2)
  dUTP + H2O = dUMP + diphosphate + H(+) [RHEA:10248]
